FAD biosynthesis in Desulfovibrio litoralis DSM 11393

Class: Cofactor biosynthesis. Proteins placed by automatic annotation (unreviewed entries).

Sub-pathway: FAD from FMN
Step 1 of 1: FAD synthase (EC 2.7.7.2); riboflavin kinase (EC 2.7.1.26). Genes: SAMN02745728_00658 (A0A1M7SA12)
  FMN + ATP + H(+) = FAD + diphosphate [RHEA:17237]
  riboflavin + ATP = FMN + ADP + H(+) [RHEA:14357]
